Alpha-ribazole biosynthesis in Vitreoscilla filiformis

Class: Nucleoside biosynthesis. Proteins placed by automatic annotation (unreviewed entries).

Sub-pathway: alpha-ribazole from 5,6-dimethylbenzimidazole
Step 1 of 2: nicotinate-nucleotide--dimethylbenzimidazole phosphoribosyltransferase (EC 2.4.2.21). Genes: cobT (VITFI_CDS3332, A0A221KJM7)
  5,6-dimethylbenzimidazole + nicotinate beta-D-ribonucleotide = alpha-ribazole 5'-phosphate + nicotinate + H(+) [RHEA:11196]
